One subsystem of AGORA2 Brachyspira aalborgi PC3517II, a genome-scale metabolic model of Brachyspira aalborgi PC3517II, version 2.01: 7 reactions and 8 genes.

1. arabinose-5-phosphate isomerase, EC 5.3.1.13
   D-ribulose 5-phosphate(2-) <-> D-Arabinose 5-phosphate  (cytosol)
   Genes: Brachyspira_aalborgi_PC3517II__.RAST.CDS.1678

2. L-arabinitol:NADP oxidoreductase, EC 1.1.1.21
   L-arabinitol + NADP+ <-> L-arabinose + H+ + NADPH  (cytosol)
   Genes: Brachyspira_aalborgi_PC3517II__.RAST.CDS.2097 or Brachyspira_aalborgi_PC3517II__.RAST.CDS.662

3. glucuronate isomerase (D-glucuronate), EC 5.3.1.12
   D-glucuronate <-> D-Fructuronate  (cytosol)
   Genes: Brachyspira_aalborgi_PC3517II__.RAST.CDS.296

4. Mannonate oxidoreductase, EC 1.1.1.57
   D-Mannonate + NAD+ <-> D-Fructuronate + H+ + NADH  (cytosol)
   Genes: Brachyspira_aalborgi_PC3517II__.RAST.CDS.298

5. glucuronate isomerase (D-galacturonate), EC 5.3.1.12
   D-Galacturonate <-> D-Tagaturonate  (cytosol)
   Genes: Brachyspira_aalborgi_PC3517II__.RAST.CDS.296

6. D-mannonate hydrolyase, EC 4.2.1.8
   D-Mannonate -> 2-Dehydro-3-deoxy-D-gluconate + H2O  (cytosol)
   Genes: Brachyspira_aalborgi_PC3517II__.RAST.CDS.297

7. 2-dehydro-3-deoxygluconokinase, EC 2.7.1.178, 2.7.1.45
   2-Dehydro-3-deoxy-D-gluconate + ATP -> 2-Dehydro-3-deoxy-D-gluconate 6-phosphate + ADP + H+  (cytosol)
   Genes: Brachyspira_aalborgi_PC3517II__.RAST.CDS.1892 or Brachyspira_aalborgi_PC3517II__.RAST.CDS.305

Subsystem: Pentose and glucuronate interconversions